A KEGG organism pathway
Organism: Monoglobus pectinilyticus (Prokaryotes > Bacteria > Clostridia > Monoglobus)
Derived from the reference map by orthology, which does not show that the pathway is active here.
Only part of this genome's gene assignments is listed here.

Reaction sequence 1 (genes listed for only part of it):
1) Malonyl-[acyl-carrier protein] => Malonyl-[acp] methyl ester. Reaction R09543.
2) Malonyl-[acp] methyl ester => 3-Ketoglutaryl-[acp] methyl ester. Malonyl-[acp] methyl ester + Malonyl-[acyl-carrier protein] <=> 3-Ketoglutaryl-[acp] methyl ester + CO2 + Acyl-carrier protein (R10115, EC 2.3.1.179). Catalysed by 3-oxoacyl-[acyl-carrier-protein] synthase II: B9O19_01861.
3) 3-Ketoglutaryl-[acp] methyl ester => 3-Hydroxyglutaryl-[acp] methyl ester. 3-Ketoglutaryl-[acp] methyl ester + NADPH + H+ <=> 3-Hydroxyglutaryl-[acp] methyl ester + NADP+ (R10116, EC 1.1.1.100). Catalysed by 3-oxoacyl-[acyl-carrier protein] reductase: B9O19_00946, B9O19_01859.
4) 3-Hydroxyglutaryl-[acp] methyl ester => Enoylglutaryl-[acp] methyl ester. 3-Hydroxyglutaryl-[acp] methyl ester <=> Enoylglutaryl-[acp] methyl ester + H2O (R10117, EC 4.2.1.59). Catalysed by 3-hydroxyacyl-[acyl-carrier-protein] dehydratase: B9O19_01098.
5) Enoylglutaryl-[acp] methyl ester => Glutaryl-[acp] methyl ester. Reaction R10118.
6) Glutaryl-[acp] methyl ester => 3-Ketopimeloyl-[acp] methyl ester. Glutaryl-[acp] methyl ester + Malonyl-[acyl-carrier protein] <=> 3-Ketopimeloyl-[acp] methyl ester + CO2 + Acyl-carrier protein (R10119, EC 2.3.1.179). Catalysed by 3-oxoacyl-[acyl-carrier-protein] synthase II: B9O19_01861.
7) 3-Ketopimeloyl-[acp] methyl ester => 3-Hydroxypimeloyl-[acp] methyl ester. 3-Ketopimeloyl-[acp] methyl ester + NADPH + H+ <=> 3-Hydroxypimeloyl-[acp] methyl ester + NADP+ (R10120, EC 1.1.1.100). Catalysed by 3-oxoacyl-[acyl-carrier protein] reductase: B9O19_00946, B9O19_01859.
8) 3-Hydroxypimeloyl-[acp] methyl ester => Enoylpimeloyl-[acp] methyl ester. 3-Hydroxypimeloyl-[acp] methyl ester <=> Enoylpimeloyl-[acp] methyl ester + H2O (R10121, EC 4.2.1.59). Catalysed by 3-hydroxyacyl-[acyl-carrier-protein] dehydratase: B9O19_01098.
9) Enoylpimeloyl-[acp] methyl ester => Pimeloyl-[acyl-carrier protein] methyl ester. Reaction R10122.
10) Pimeloyl-[acyl-carrier protein] methyl ester => Pimeloyl-[acyl-carrier protein]. Reaction R09725.

Further reactions:
Dethiobiotin => Biotin. Dethiobiotin + Sulfur donor + 2 S-Adenosyl-L-methionine + 2 e- + 2 H+ <=> Biotin + 2 L-Methionine + 2 5'-Deoxyadenosine (R01078, EC 2.8.1.6). Catalysed by biotin synthase: B9O19_02053.
Biotin => Biotinyl-5'-AMP. ATP + Biotin <=> Diphosphate + Biotinyl-5'-AMP (R01074, EC 6.3.4.15). Catalysed by BirA family transcriptional regulator, biotin operon repressor / biotin---[acetyl-CoA-carboxylase] ligase: B9O19_02114.
Biotinyl-5'-AMP => Holo-[carboxylase]. Biotinyl-5'-AMP + Apo-[carboxylase] <=> AMP + Holo-[carboxylase] (R05145, EC 6.3.4.15). Catalysed by BirA family transcriptional regulator, biotin operon repressor / biotin---[acetyl-CoA-carboxylase] ligase: B9O19_02114.

Name of this pathway: Biotin metabolism - Monoglobus pectinilyticus
KEGG pathway mpec00780
Class: Metabolism > Metabolism of cofactors and vitamins
